AGORA2 Hafnia alvei ERR2221402: Methionine and cysteine metabolism
Organism: Hafnia alvei ERR2221402
17 reactions and 17 genes.
Reactions are grouped by the subsystem they have in other AGORA2 strains.

reaction | equation | compartment | EC | gene rule | PMID
5MTHCYST: Methyltransferase | 5 Methyltetrahydropteroyltri L glutamate + S-Adenosyl-L-homocysteine + H+ <-> S-Adenosyl-L-methionine + Tetrahydropteroyltri L glutamate | cytoplasm | 2.1.1.- | ERR2221402.contigs.RAST.CDS.474 | -
AHCYSNS_r: S-adenosylhomocysteine nucleosidase reversible | S-Adenosyl-L-homocysteine + H2O <-> Adenine + S-Ribosyl-L-homocysteine | cytoplasm | 3.2.2.9 | ERR2221402.contigs.RAST.CDS.3334 and ERR2221402.contigs.RAST.CDS.3334 | -
RHCCE: S-ribosylhomocysteine cleavage enzyme | S-Ribosyl-L-homocysteine -> 4,5-dihydroxy-2,3-pentanedione + L-homocysteine | cytoplasm | 4.4.1.21 | ERR2221402.contigs.RAST.CDS.1210 | -
METSr: 5-MethyltetrahydrofolateL-homocysteine S-methyltransferase | 5-Methyltetrahydrofolate + L-homocysteine <-> H+ + L-methionine + 5,6,7,8-Tetrahydrofolate | cytoplasm | 2.1.1.13 | ERR2221402.contigs.RAST.CDS.1159 | -
METAT: Methionine Adenosyltransferase | ATP + H2O + L-methionine -> S-Adenosyl-L-methionine + phosphate + Diphosphate | cytoplasm | 2.5.1.6 | ERR2221402.contigs.RAST.CDS.3995 | -
METSOXR1r: L-methionine-S-oxide reductase, reversible | L-Methionine Sulfoxide + Reduced thioredoxin <-> H2O + L-methionine + Oxidized thioredoxin | cytoplasm | 1.8.4.13, 1.8.4.14 | ERR2221402.contigs.RAST.CDS.3789 | -
CYSS3r: cysteine synthase (Thiosulfate) | O-Acetyl-L-serine + Reduced thioredoxin + thiosulfate(2-) <-> Acetate + L-cysteine + H+ + Sulfite + Oxidized thioredoxin | cytoplasm | 2.5.1.47 | ERR2221402.contigs.RAST.CDS.3706 or ERR2221402.contigs.RAST.CDS.3711 | -
METB1: O-Acetyl-L-homoserine succinate-lyase (adding cysteine) | O-Acetyl-L-homoserine + L-cysteine -> Acetate + L-cystathionine + H+ | cytoplasm | 2.5.1.48 | ERR2221402.contigs.RAST.CDS.2697 | -
CYSTL: cystathionine b-lyase | L-cystathionine + H2O -> L-homocysteine + Ammonium + Pyruvate | cytoplasm | 4.4.1.8 | ERR2221402.contigs.RAST.CDS.4190 | -
MTHPTGHM: 5 methyltetrahydropteroyltriglutamate homocysteine S methyltransferase | 5 Methyltetrahydropteroyltri L glutamate + L-homocysteine -> L-methionine + Tetrahydropteroyltri L glutamate | cytoplasm | 2.1.1.14 | ERR2221402.contigs.RAST.CDS.474 | -
SHSL1r: O-succinylhomoserine lyase reversible | L-cysteine + O-Succinyl-L-homoserine <-> L-cystathionine + H+ + Succinate | cytoplasm | 4.2.99.9 | ERR2221402.contigs.RAST.CDS.2697 | -
SHSL4r: O-succinylhomoserine lyase (elimination), reversible | H2O + O-Succinyl-L-homoserine <-> 2-Oxobutanoate + H+ + Ammonium + Succinate | cytoplasm | 4.2.99.9 | ERR2221402.contigs.RAST.CDS.2697 | -
HSST: homoserine O-succinyltransferase | L-homoserine + Succinyl-CoA -> CoA + O-Succinyl-L-homoserine | cytoplasm | 2.3.1.46 | ERR2221402.contigs.RAST.CDS.3017 | -
RE3009C | Phosphoadenosine phosphosulfate + Reduced thioredoxin -> 2 H+ + adenosine 3,5-bismonophosphate(4-) + Sulfite + Oxidized thioredoxin | cytoplasm | - | unknown gene and ERR2221402.contigs.RAST.CDS.4465 | -
SERATi: Serine acetyltransferase (EC 2.3.1.30) | Acetyl-CoA + L-serine -> O-Acetyl-L-serine + CoA | cytoplasm | 2.3.1.30 | ERR2221402.contigs.RAST.CDS.440 or ERR2221402.contigs.RAST.CDS.600 or ERR2221402.contigs.RAST.CDS.4291 | -
CYSS: cysteine synthase | O-Acetyl-L-serine + Hydrogen sulfide -> Acetate + L-cysteine + H+ | cytoplasm | 2.5.1.47 | ERR2221402.contigs.RAST.CDS.3711 or ERR2221402.contigs.RAST.CDS.3706 | -
r0060: L-Serine Ammonia-Lyase Ec:4.3.1.17 | L-serine -> Ammonium + Pyruvate | cytoplasm | 4.3.1.17 | (ERR2221402.contigs.RAST.CDS.1860 or ERR2221402.contigs.RAST.CDS.1400) and (ERR2221402.contigs.RAST.CDS.1860 or ERR2221402.contigs.RAST.CDS.1400) | -

Genes: ERR2221402.contigs.RAST.CDS.474, ERR2221402.contigs.RAST.CDS.3334, ERR2221402.contigs.RAST.CDS.3711, ERR2221402.contigs.RAST.CDS.3706, ERR2221402.contigs.RAST.CDS.4190, ERR2221402.contigs.RAST.CDS.3017, ERR2221402.contigs.RAST.CDS.3995, ERR2221402.contigs.RAST.CDS.2697, ERR2221402.contigs.RAST.CDS.3789, ERR2221402.contigs.RAST.CDS.1159, ERR2221402.contigs.RAST.CDS.4465, ERR2221402.contigs.RAST.CDS.1210, ERR2221402.contigs.RAST.CDS.440, ERR2221402.contigs.RAST.CDS.600, ERR2221402.contigs.RAST.CDS.4291, ERR2221402.contigs.RAST.CDS.1860, ERR2221402.contigs.RAST.CDS.1400